Ribosome 50S subunit in Ethanoligenens harbinense YUAN-3

Genome GCF_000178115.2 (Clostridia); 32 of 33 orthologous groups present.

- RplA, Ribosomal protein L1 (COG0081): ETHHA_RS10415 (WP_013485941.1, 236 aa)
- RplB, Ribosomal protein L2 (COG0090): ETHHA_RS01905 (WP_013484336.1, 277 aa)
- RplC, Ribosomal protein L3 (COG0087): ETHHA_RS01890 (WP_013484333.1, 211 aa)
- RplD, Ribosomal protein L4 (COG0088): ETHHA_RS01895 (WP_013484334.1, 207 aa)
- RplE, Ribosomal protein L5 (COG0094): ETHHA_RS01950 (WP_013484345.1, 179 aa)
- RplF, Ribosomal protein L6P/L9E (COG0097): ETHHA_RS01965 (WP_013484348.1, 183 aa)
- RplI, Ribosomal protein L9 (COG0359): ETHHA_RS11525 (WP_013486145.1, 149 aa)
- RplJ, Ribosomal protein L10 (COG0244): ETHHA_RS10420 (WP_013485942.1, 176 aa)
- RplK, Ribosomal protein L11 (COG0080): ETHHA_RS10410 (WP_013485940.1, 141 aa)
- RplL, Ribosomal protein L7/L12 (COG0222): ETHHA_RS10425 (WP_013485943.1, 126 aa)
- RplM, Ribosomal protein L13 (COG0102): ETHHA_RS13115 (WP_013486437.1, 142 aa)
- RplN, Ribosomal protein L14 (COG0093): ETHHA_RS01940 (WP_013484343.1, 122 aa)
- RplO, Ribosomal protein L15 (COG0200): ETHHA_RS01985 (WP_013484352.1, 146 aa)
- RplP, Ribosomal protein L16/L10AE (COG0197): ETHHA_RS01925 (WP_013484340.1, 142 aa)
- RplQ, Ribosomal protein L17 (COG0203): ETHHA_RS02040 (WP_013484363.1, 113 aa)
- RplR, Ribosomal protein L18 (COG0256): ETHHA_RS01970 (WP_013484349.1, 119 aa)
- RplS, Ribosomal protein L19 (COG0335): ETHHA_RS02290 (WP_013484407.1, 114 aa)
- RplT, Ribosomal protein L20 (COG0292): ETHHA_RS01605 (WP_013484277.1, 117 aa)
- RplU, Ribosomal protein L21 (COG0261): ETHHA_RS08305 (WP_013485538.1, 103 aa)
- RplV, Ribosomal protein L22 (COG0091): ETHHA_RS01915 (WP_013484338.1, 116 aa)
- RplW, Ribosomal protein L23 (COG0089): ETHHA_RS01900 (WP_013484335.1, 97 aa)
- RplX, Ribosomal protein L24 (COG0198): ETHHA_RS01945 (WP_013484344.1, 105 aa)
- RpmA, Ribosomal protein L27 (COG0211): ETHHA_RS08300 (WP_278244169.1, 86 aa)
- RpmB, Ribosomal protein L28 (COG0227): ETHHA_RS15125 (WP_013485446.1, 62 aa)
- RpmC, Ribosomal protein L29 (COG0255): ETHHA_RS01930 (WP_013484341.1, 66 aa)
- RpmD, Ribosomal protein L30/L7E (COG1841): ETHHA_RS01980 (WP_013484351.1, 59 aa)
- RpmE, Ribosomal protein L31 (COG0254): ETHHA_RS05355 (WP_013484967.1, 66 aa)
- RpmF, Ribosomal protein L32 (COG0333): ETHHA_RS05850 (WP_013485064.1, 60 aa)
- RpmG, Ribosomal protein L33 (COG0267): ETHHA_RS10395 (WP_013485937.1, 49 aa)
- RpmH, Ribosomal protein L34 (COG0230): ETHHA_RS14145 (WP_013486635.1, 44 aa)
- RpmI, Ribosomal protein L35 (COG0291): ETHHA_RS01600 (WP_013484276.1, 66 aa)
- RpmJ, Ribosomal protein L36 (COG0257): ETHHA_RS02015 (WP_013484358.1, 37 aa)
Not found in this genome: RplY (COG1825)
